One subsystem of Path2Models BMID000000140221, a genome-scale metabolic model of Protochlamydia amoebophila (strain UWE25): 54 reactions and 45 genes.
The model assigns no subsystems; reactions are grouped by the KEGG pathway of their KEGG reaction, so a group may be only a fragment of its pathway. Arrows are two-way because the pipeline did not curate directions.

1. ATP:pyruvate 2-O-phosphotransferase, EC 2.7.1.40
   pyruvate + ATP <-> H(+) + ADP + phosphoenolpyruvate  (intracellular)
   Genes: pc1636 or pc0366 or pc0368 or MetaCyc_GH0M_1672_MONOMER

2. GTP:pyruvate 2-O-phosphotransferase, EC 2.7.1.40
   H(+) + pyruvate + GTP <-> H(+) + GDP(2-) + phosphoenolpyruvate  (intracellular)
   Genes: pc1636 or pc0366 or pc0368

3. 2'-Deoxyguanosine 5'-diphosphate:oxidized-thioredoxin 2'-oxidoreductase, EC 1.17.4.1
   thioredoxin + GDP(2-) <-> thioredoxin disulfide + H2O + dGDP  (intracellular)
   Genes: pc1348 or pc1349 or MetaCyc_GH0M_1378_MONOMER or MetaCyc_GH0M_1379_MONOMER

4. ATP:dGMP phosphotransferase, EC 2.7.4.12, 2.7.4.8
   dGDP + ADP <-> ATP + dGMP(2-)  (intracellular)
   Genes: pc0662

5. 2'-Deoxyguanosine 5'-monophosphate phosphohydrolase, EC 3.1.3.2, 3.1.3.31, 3.1.3.5, 3.1.3.6, 3.6.1.11
   H2O + dGMP(2-) <-> 2'-deoxyguanosine + phosphate  (intracellular)
   Genes: pc0864

6. dGTP triphosphohydrolase, EC 3.1.5.1
   H2O + dGTP(3-) <-> H(+) + triphosphate(4-) + 2'-deoxyguanosine  (intracellular)
   Genes: pc0465

7. ATP:deoxyguanosine 5'-phosphotransferase, EC 2.7.1.113, 2.7.1.74
   H(+) + dGMP(2-) + ADP <-> ATP + 2'-deoxyguanosine  (intracellular)
   Genes: pc0864

8. 2'-Deoxyguanosine 5'-triphosphate diphosphohydrolase, EC 3.5.4.25, 3.6.1.-, 3.6.1.19, 3.6.1.23, 3.6.1.55, 3.6.1.56
   H2O + dGTP(3-) <-> H(+) + diphosphate(3-) + dGMP(2-)  (intracellular)
   Genes: pc0085

9. ATP:polynucleotide adenylyltransferase, EC 2.7.7.19, 2.7.7.48, 2.7.7.6
   ATP + A 3'-phosphopolynucleotide <-> diphosphate(3-) + A 3'-phosphopolynucleotide  (intracellular)
   Genes: pc0433 or pc0604 or pc0605

10. polyribonucleotide:phosphate adenylyltransferase, EC 2.7.7.8
   A 3'-phosphopolynucleotide + phosphate <-> A 3'-phosphopolynucleotide + ADP  (intracellular)
   Genes: pc0643

11. polyribonucleotide:phosphate guanylyltransferase, EC 2.7.7.8
   A 3'-phosphopolynucleotide + phosphate <-> GDP(2-) + A 3'-phosphopolynucleotide  (intracellular)
   Genes: pc0643

12. GTP:RNA guanylyltransferase (DNA-directed), EC 2.7.7.48, 2.7.7.6
   A 3'-phosphopolynucleotide + GTP <-> diphosphate(3-) + A 3'-phosphopolynucleotide  (intracellular)
   Genes: pc0433 or pc0604 or pc0605

13. Deoxyadenosine 5'-triphosphate:DNA deoxynucleotidyltransferase (DNA-directed), EC 2.7.7.7
   diphosphate(3-) + DNA <-> dATP + DNA  (intracellular)
   Genes: pc0223 or pc0236 or pc0389 or pc0478 or pc1072 or pc1100 or pc1161 or pc1705

14. 2'-Deoxyadenosine 5'-triphosphate:oxydized-thioredoxin 2'-oxidoreductase, EC 1.17.4.2
   thioredoxin + ATP <-> thioredoxin disulfide + H2O + dATP  (intracellular)
   Genes: pc0111

15. ATP:dADP phosphotransferase, EC 2.7.4.6
   ATP + dADP <-> dATP + ADP  (intracellular)
   Genes: pc0366 or pc0368 or pc1636 or MetaCyc_GH0M_376_MONOMER or MetaCyc_GH0M_378_MONOMER

16. dATP:pyruvate 2-O-phosphotransferase, EC 2.7.1.40
   pyruvate + dATP <-> H(+) + dADP + phosphoenolpyruvate  (intracellular)
   Genes: pc1636 or pc0366 or pc0368

17. 2'-Deoxyadenosine 5'-diphosphate:oxidized-thioredoxin 2'-oxidoreductase, EC 1.17.4.1
   thioredoxin + ADP <-> thioredoxin disulfide + H2O + dADP  (intracellular)
   Genes: pc1348 or pc1349 or MetaCyc_GH0M_1378_MONOMER or MetaCyc_GH0M_1379_MONOMER

18. ATP:dAMP phosphotransferase, EC 2.7.4.11, 2.7.4.3
   dADP + ADP <-> ATP + dAMP  (intracellular)
   Genes: pc1041

19. 2'-Deoxyadenosine 5'-monophosphate phosphohydrolase, EC 3.1.3.5
   H2O + dAMP <-> 2'-deoxyadenosine + phosphate  (intracellular)
   Genes: pc0864

20. ATP:deoxyadenosine 5'-phosphotransferase, EC 2.7.1.74, 2.7.1.76
   H(+) + dAMP + ADP <-> ATP + 2'-deoxyadenosine  (intracellular)
   Genes: pc0864

21. 2'-Deoxyguanosine 5'-triphosphate:oxydized-thioredoxin 2'-oxidoreductase, EC 1.17.4.2
   thioredoxin + GTP <-> thioredoxin disulfide + H2O + dGTP(3-)  (intracellular)
   Genes: pc0111

22. ATP:dGDP phosphotransferase, EC 2.7.4.6
   H(+) + ATP + dGDP <-> dGTP(3-) + ADP  (intracellular)
   Genes: pc0366 or pc0368 or pc1636 or MetaCyc_GH0M_376_MONOMER or MetaCyc_GH0M_378_MONOMER

23. Deoxyguanosine 5'-triphosphate:DNA deoxynucleotidyltransferase (DNA-directed), EC 2.7.7.7
   diphosphate(3-) + DNA <-> dGTP(3-) + DNA  (intracellular)
   Genes: pc0223 or pc0236 or pc0389 or pc0478 or pc1072 or pc1100 or pc1161 or pc1705

24. dGTP:pyruvate 2-O-phosphotransferase, EC 2.7.1.40
   pyruvate + dGTP(3-) <-> H(+) + dGDP + phosphoenolpyruvate  (intracellular)
   Genes: pc1636 or pc0366 or pc0368

25. Inosine 5'-triphosphate pyrophosphohydrolase, EC 3.6.1.-, 3.6.1.19, 3.6.1.8
   H2O + ITP(3-) <-> H(+) + diphosphate(3-) + IMP(2-)  (intracellular)
   Genes: pc0085

26. Inosine 5'-monophosphate phosphohydrolase, EC 3.1.3.1, 3.1.3.31, 3.1.3.5
   inosine + phosphate <-> IMP(2-) + H2O  (intracellular)
   Genes: pc0864

27. IMP:NAD+ oxidoreductase, EC 1.1.1.205
   H(+) + NADH(2-) + 5'-xanthylate(2-) <-> IMP(2-) + H2O + NAD(+)  (intracellular)

28. IMP:L-aspartate ligase (GDP-forming), EC 6.3.4.4
   H(+) + IMP(2-) + L-aspartate(1-) + GTP <-> 2 H(+) + GDP(2-) + N(6)-(1,2-dicarboxylatoethyl)-AMP(4-) + phosphate  (intracellular)

29. N6-(1,2-dicarboxyethyl)AMP AMP-lyase (fumarate-forming), EC 4.3.2.2
   AMP + fumarate(2-) <-> N(6)-(1,2-dicarboxylatoethyl)-AMP(4-)  (intracellular)
   Genes: MetaCyc_GH0M_1696_MONOMER

30. ATP:GMP phosphotransferase, EC 2.7.4.8
   H(+) + GMP(3-) + ATP <-> GDP(2-) + ADP  (intracellular)
   Genes: pc0662 or MetaCyc_GH0M_678_MONOMER

31. ATP:GDP phosphotransferase, EC 2.7.4.6, 2.7.4.8
   H(+) + GTP + ADP <-> ATP + GDP(2-)  (intracellular)
   Genes: pc0366 or pc0368 or pc1636 or MetaCyc_GH0M_376_MONOMER or MetaCyc_GH0M_378_MONOMER

32. GTP phosphohydrolase, EC 3.6.1.15, 3.6.1.3, 3.6.1.5, 3.6.5.-, 3.6.5.1, 3.6.5.2, 3.6.5.3, 3.6.5.4, 3.6.5.5, 3.6.5.6, 3.6.5.n1
   H(+) + H2O + GTP <-> H(+) + GDP(2-) + phosphate  (intracellular)
   Genes: MetaCyc_GH0M_888_MONOMER or MetaCyc_GH0M_609_MONOMER or MetaCyc_GH0M_223_MONOMER

33. GTP diphosphohydrolase (diphosphate-forming), EC 3.5.4.25, 3.6.1.19, 3.6.1.55, 3.6.1.8, 3.6.1.9
   H2O + GTP <-> H(+) + diphosphate(3-) + GMP(3-)  (intracellular)
   Genes: pc0085

34. Guanosine 5'-monophosphate phosphohydrolase, EC 3.1.3.1, 3.1.3.2, 3.1.3.25, 3.1.3.31, 3.1.3.5, 3.1.3.6, 3.6.1.11
   guanosine + phosphate <-> GMP(3-) + H2O  (intracellular)
   Genes: pc0864

35. Xanthosine-5'-phosphate:ammonia ligase (AMP-forming), EC 6.3.4.1, 6.3.5.2
   2 H(+) + diphosphate(3-) + GMP(3-) + AMP <-> NH4(+) + 5'-xanthylate(2-) + ATP  (intracellular)

36. Xanthosine 5'-phosphate phosphohydrolase, EC 3.1.3.5
   H2O + 5'-xanthylate(2-) <-> xanthosine + phosphate  (intracellular)
   Genes: pc0864

37. XTP pyrophosphohydrolase, EC 3.6.1.-, 3.6.1.19
   H(+) + diphosphate(3-) + 5'-xanthylate(2-) <-> XTP(3-) + H2O  (intracellular)
   Genes: pc0085

38. Xanthosine-5'-phosphate:L-glutamine amido-ligase (AMP-forming), EC 6.3.4.1, 6.3.5.2
   H2O + 5'-xanthylate(2-) + ATP + L-glutamine zwitterion <-> 2 H(+) + diphosphate(3-) + GMP(3-) + AMP + L-glutamate  (intracellular)
   Genes: MetaCyc_GH0M_242_MONOMER

39. GMP:diphosphate 5-phospho-alpha-D-ribosyltransferase, EC 2.4.2.22, 2.4.2.7, 2.4.2.8
   guanine + 5-phosphoribosyl diphosphate <-> diphosphate(3-) + GMP(3-)  (intracellular)

40. 2'-Deoxyinosine-5'-triphosphate pyrophosphohydrolase, EC 3.6.1.-, 3.6.1.19
   dITP + H2O <-> H(+) + diphosphate(3-) + dIMP  (intracellular)
   Genes: pc0085

41. ATP:sulfate adenylyltransferase, EC 2.7.7.4
   H(+) + ATP + sulfate <-> diphosphate(3-) + adenosine 5'-phosphosulfate  (intracellular)
   Genes: MetaCyc_GH0M_609_MONOMER

42. AMP:diphosphate phospho-D-ribosyltransferase, EC 2.4.2.7, 2.4.2.8
   adenine + 5-phosphoribosyl diphosphate <-> diphosphate(3-) + AMP  (intracellular)

43. ATP:D-ribose-5-phosphate diphosphotransferase, EC 2.7.6.1
   H(+) + AMP + 5-phosphoribosyl diphosphate <-> ATP + D-ribose 5-phosphate  (intracellular)
   Genes: pc1595 or MetaCyc_GH0M_1630_MONOMER

44. AMP phosphoribohydrolase, EC 3.2.2.4
   adenine + D-ribose 5-phosphate <-> AMP + H2O  (intracellular)
   Genes: pc1527 or MetaCyc_GH0M_1559_MONOMER

45. ATP:ADP phosphatransferase, EC 2.4.2.12, 2.7.4.6, 3.6.4.10
   ATP + ADP <-> ATP + ADP  (intracellular)
   Genes: pc0366 or pc0368 or pc1636

46. ATP:AMP phosphotransferase, EC 2.7.4.3
   AMP + ATP <-> 2 ADP  (intracellular)
   Genes: pc1041 or MetaCyc_GH0M_1068_MONOMER

47. ATP:IDP phosphotransferase, EC 2.7.4.6
   H(+) + ATP + IDP <-> ITP(3-) + ADP  (intracellular)
   Genes: pc0366 or pc0368

48. ATP:dIDP phosphotransferase, EC 2.7.4.6
   dIDP + ATP <-> dITP + ADP  (intracellular)
   Genes: pc0366 or pc0368

49. ATP phosphohydrolase, EC 3.6.3.6
   H2O + ATP <-> H(+) + ADP + phosphate  (intracellular)
   Genes: pc1676 or pc1677 or pc1678 or pc1679 or pc1680 or pc1682

50. ATP:adenosine 5'-phosphotransferase, EC 2.7.1.20, 2.7.1.74
   H(+) + AMP + ADP <-> adenosine + ATP  (intracellular)
   Genes: pc0864

51. Adenosine 5'-monophosphate phosphohydrolase, EC 3.1.3.1, 3.1.3.2, 3.1.3.31, 3.1.3.5, 3.1.3.6, 3.6.1.11, 3.6.1.5, 3.6.1.9
   adenosine + phosphate <-> AMP + H2O  (intracellular)
   Genes: pc0864

52. Adenosine:phosphate alpha-D-ribosyltransferase, EC 2.4.2.1, 2.4.2.28
   adenosine + phosphate <-> adenine + alpha-D-ribose 1-phosphate(2-)  (intracellular)

53. guanosine:phosphate alpha-D-ribosyltransferase, EC 2.4.2.1, 2.4.2.15
   guanine + alpha-D-ribose 1-phosphate(2-) <-> guanosine + phosphate  (intracellular)

54. 10-Formyltetrahydrofolate:5'-phosphoribosylglycinamide formyltransferase, EC 2.1.2.2
   H(+) + N(2)-formyl-N(1)-(5-phospho-D-ribosyl)glycinamide(2-) + (6S)-5,6,7,8-tetrahydrofolate <-> 10-formyltetrahydrofolate(2-) + N(1)-(5-phospho-D-ribosyl)glycinamide(1-)  (intracellular)

Genes: pc1636, pc0366, pc0368, MetaCyc_GH0M_1672_MONOMER, pc1595, MetaCyc_GH0M_1630_MONOMER, pc1348, pc1349, MetaCyc_GH0M_1378_MONOMER, MetaCyc_GH0M_1379_MONOMER, pc0643, pc0433, pc0604, pc0605, pc0111, pc0223, pc0236, pc0389, pc0478, pc1072, pc1100, pc1161, pc1705, MetaCyc_GH0M_376_MONOMER, MetaCyc_GH0M_378_MONOMER, pc1041, MetaCyc_GH0M_1068_MONOMER, pc0864, pc1527, MetaCyc_GH0M_1559_MONOMER, pc0662, MetaCyc_GH0M_678_MONOMER, pc0085, pc0465, pc1676, pc1677, pc1678, pc1679, pc1680, pc1682, MetaCyc_GH0M_609_MONOMER, MetaCyc_GH0M_1696_MONOMER, MetaCyc_GH0M_888_MONOMER, MetaCyc_GH0M_223_MONOMER, MetaCyc_GH0M_242_MONOMER

Subsystem: Purine metabolism